A KEGG organism pathway
Organism: Leucobacter tenebrionis (Prokaryotes > Bacteria > Actinomycetota > Leucobacter)
The steps and any description are KEGG's general ones. This genome's genes are matched to them by orthology.

Reactions
* trans-Cinnamate => cis-3-(3-Carboxyethenyl)-3,5-cyclohexadiene-1,2-diol. trans-Cinnamate + Oxygen + NADH + H+ <=> cis-3-(3-Carboxyethenyl)-3,5-cyclohexadiene-1,2-diol + NAD+ (R06783, EC 1.14.12.19). Catalysed by 3-phenylpropionate/trans-cinnamate dioxygenase ferredoxin reductase component: KVY00_00265, KVY00_08125; 3-phenylpropionate/trans-cinnamate dioxygenase ferredoxin component: KVY00_00685.
* trans-3-Hydroxycinnamate => trans-2,3-Dihydroxycinnamate. trans-3-Hydroxycinnamate + Oxygen + NADH + H+ <=> trans-2,3-Dihydroxycinnamate + H2O + NAD+ (R06787, EC 1.14.13.127). Catalysed by 3-(3-hydroxy-phenyl)propionate hydroxylase: KVY00_08185.
* 2-(1,2-Epoxy-1,2-dihydrophenyl)acetyl-CoA <=> 2-Oxepin-2(3H)-ylideneacetyl-CoA (R09837, EC 5.3.3.18). Catalysed by 2-(1,2-epoxy-1,2-dihydrophenyl)acetyl-CoA isomerase: KVY00_04235.
* 3-Oxo-5,6-dehydrosuberyl-CoA => 5-Carboxy-2-pentenoyl-CoA. 3-Oxo-5,6-dehydrosuberyl-CoA + CoA <=> 5-Carboxy-2-pentenoyl-CoA + Acetyl-CoA (R09839, EC 2.3.1.223). Catalysed by 2-(1,2-epoxy-1,2-dihydrophenyl)acetyl-CoA isomerase: KVY00_04235.
* 5-Carboxy-2-pentenoyl-CoA => (3S)-3-Hydroxyadipyl-CoA. 5-Carboxy-2-pentenoyl-CoA + H2O <=> (3S)-3-Hydroxyadipyl-CoA (R06942, EC 4.2.1.17). Catalysed by enoyl-CoA hydratase: KVY00_03525.
* (3S)-3-Hydroxyadipyl-CoA => 3-Oxoadipyl-CoA. (3S)-3-Hydroxyadipyl-CoA + NAD+ <=> 3-Oxoadipyl-CoA + NADH + H+ (R06941, EC 1.1.1.157). Catalysed by 3-hydroxybutyryl-CoA dehydrogenase: KVY00_02170.
* 3-(3-Hydroxyphenyl)propanoic acid => 3-(2,3-Dihydroxyphenyl)propanoate. 3-(3-Hydroxyphenyl)propanoic acid + Oxygen + NADH + H+ <=> 3-(2,3-Dihydroxyphenyl)propanoate + H2O + NAD+ (R06786, EC 1.14.13.127). Catalysed by 3-(3-hydroxy-phenyl)propionate hydroxylase: KVY00_08185.
* Phenylpropanoate => cis-3-(Carboxy-ethyl)-3,5-cyclo-hexadiene-1,2-diol. Phenylpropanoate + Oxygen + NADH + H+ <=> cis-3-(Carboxy-ethyl)-3,5-cyclo-hexadiene-1,2-diol + NAD+ (R06782, EC 1.14.12.19). Catalysed by 3-phenylpropionate/trans-cinnamate dioxygenase ferredoxin reductase component: KVY00_00265, KVY00_08125; 3-phenylpropionate/trans-cinnamate dioxygenase ferredoxin component: KVY00_00685.
* Phenylacetyl-CoA => Phenylacetic acid. Phenylacetyl-CoA + H2O <=> Phenylacetic acid + CoA (R09840, EC 3.1.2.-). Catalysed by acyl-CoA thioesterase: KVY00_08210.
* Phenylpyruvate <=> L-Phenylalanine. L-Phenylalanine + 2-Oxoglutarate <=> Phenylpyruvate + L-Glutamate (R00694, EC 2.6.1.1, 2.6.1.9). Catalysed by aspartate aminotransferase: KVY00_10925; histidinol-phosphate aminotransferase: KVY00_03670, KVY00_09175, hisC (KVY00_10020).
* D-Phenylalanine => Phenylpyruvate. D-Phenylalanine + H2O + Quinone <=> Phenylpyruvate + Ammonia + Hydroquinone (R01374, EC 1.4.5.1). Catalysed by D-amino-acid dehydrogenase: KVY00_13780.
* 2-Phenylacetamide => Phenylacetic acid. 2-Phenylacetamide + H2O <=> Phenylacetic acid + Ammonia (R02540, EC 3.5.1.4). Catalysed by amidase: KVY00_07220, KVY00_07260, KVY00_08935, KVY00_13870.
* L-Phenylalanine => 2-Phenylacetamide. L-Phenylalanine + Oxygen <=> 2-Phenylacetamide + CO2 (R00698, EC 1.11.1.21). Catalysed by catalase-peroxidase: katG (KVY00_09155).
* Phenethylamine <=> Phenylacetaldehyde. Phenethylamine + Oxygen + H2O <=> Phenylacetaldehyde + Ammonia + Hydrogen peroxide (R02613, EC 1.4.3.21, 1.4.3.4). Catalysed by monoamine oxidase: KVY00_04300; primary-amine oxidase: KVY00_14170.

The pathway described above: Phenylalanine metabolism - Leucobacter tenebrionis
KEGG pathway ltn00360
Class: Metabolism > Amino acid metabolism
